Valine, leucine and isoleucine degradation in Candida albicans (strain SC5314 / ATCC MYA-2876)
Subsystem of Path2Models BMID000000142047, a genome-scale metabolic model of Candida albicans (strain SC5314 / ATCC MYA-2876). It holds 22 reactions and 36 genes.
The model assigns no subsystems; reactions are grouped by the KEGG pathway of their KEGG reaction, so a group may be only a fragment of its pathway. Arrows are two-way because the pipeline did not curate directions.

1. acetyl-CoA:acetoacetyl-CoA C-acetyltransferase (thioester-hydrolysing, carboxymethyl-forming) (MNXR2982_i), EC 2.3.3.10, 4.1.3.5
   H(+) + CoA + (3S)-3-hydroxy-3-methylglutaryl-CoA(5-) <=> acetoacetyl-CoA(4-) + H2O + acetyl-CoA(4-)  (intracellular)
   Genes: CaO19_7312

2. Acetyl-CoA:acetyl-CoA C-acetyltransferase (MNXR341_i), EC 2.3.1.16, 2.3.1.9
   CoA + acetoacetyl-CoA(4-) <=> 2 acetyl-CoA(4-)  (intracellular)
   Genes: CaO19_1591

3. acetyl-CoA:propanoyl-CoA 2-C-acetyltransferase (MNXR342_i), EC 2.3.1.16, 2.3.1.9
   CoA + 2-methylacetoacetyl-CoA(4-) <=> acetyl-CoA(4-) + propionyl-CoA(4-)  (intracellular)
   Genes: CaO19_1704 or CaO19_2046 or CaO19_7520 or CaO19_9271 or CaO19_9594

4. (S)-Methylmalonate semialdehyde:NAD+ oxidoreductase (CoA-propanoylating) (MNXR3609_i), EC 1.2.1.27
   CoA + NAD(+) + (S)-methylmalonate semialdehyde <=> NADH(2-) + CO(2) + propionyl-CoA(4-)  (intracellular)
   Genes: CaO19_742 or CaO19_8361

5. R07603 (MNXR60447_i), EC 1.2.4.4
   2 H(+) + (S)-3-methyl-2-oxovalerate + Thiamine diphosphate <=> CO(2) + 2-Methyl-1-hydroxybutyl-TPP  (intracellular)
   Genes: CaO19_13546 or CaO19_6127

6. R07604 (MNXR60448_i), EC 1.2.4.4
   H(+) + [Dihydrolipoyllysine-residue (2-methylpropanoyl)transferase] S-(2-methylbutanoyl)dihydrolipoyllysine + Thiamine diphosphate <=> 2-Methyl-1-hydroxybutyl-TPP + Enzyme N6-(lipoyl)lysine  (intracellular)
   Genes: CaO19_13546 or CaO19_6127

7. enzyme N6-(dihydrolipoyl)lysine:NAD+ oxidoreductase (MNXR60456_i), EC 1.8.1.4
   H(+) + NADH(2-) + Enzyme N6-(lipoyl)lysine <=> dihydrolipoylprotein + NAD(+)  (intracellular)
   Genes: CaO19_13546 or CaO19_6127 or CaO19_13545 or CaO19_6126 or CaO19_6165 or CaO19_10395 or CaO19_10609 or CaO19_12753 or CaO19_13914 or CaO19_2877 or CaO19_3097 or CaO19_5294 or CaO19_6561

8. (S)-2-methylbutanoyl-CoA:enzyme N6-(dihydrolipoyl)lysine S-(2-methylbutanoyl)transferase (MNXR59455_i), EC 2.3.1.168
   dihydrolipoylprotein + 2-methylbutanoyl-CoA <=> CoA + [Dihydrolipoyllysine-residue (2-methylpropanoyl)transferase] S-(2-methylbutanoyl)dihydrolipoyllysine  (intracellular)
   Genes: CaO19_13546 or CaO19_6127

9. (S)-Methylmalonate semialdehyde:NAD+ oxidoreductase (MNXR15472_i), EC 1.2.1.3
   H2O + NAD(+) + (S)-methylmalonate semialdehyde <=> 2 H(+) + NADH(2-) + methylmalonate(2-)  (intracellular)
   Genes: CaO19_13228 or CaO19_5806

10. 3-Hydroxy-2-methylpropanoate:NAD+ oxidoreductase (MNXR2960_i), EC 1.1.1.31, 1.1.1.35
   3-hydroxy-2-isobutyrate + NAD(+) <=> H(+) + NADH(2-) + (S)-methylmalonate semialdehyde  (intracellular)
   Genes: CaO19_13011 or CaO19_5565

11. L-3-amino-isobutanoate:2-oxoglutarate aminotransferase (MNXR30457_i), EC 2.6.1.22
   2-oxoglutarate + (S)-3-aminoisobutyric acid zwitterion <=> L-glutamate + (S)-methylmalonate semialdehyde  (intracellular)
   Genes: CaO19_8421 or CaO19_8474 or CaO19_854

12. L-Valine:2-oxoglutarate aminotransferase (MNXR32586_i), EC 2.6.1.42, 2.6.1.6
   3-methyl-2-oxobutanoate + L-glutamate <=> L-valine zwitterion + 2-oxoglutarate  (intracellular)
   Genes: CaO19_6994 or CaO19_797

13. L-Isoleucine:2-oxoglutarate aminotransferase (MNXR31743_i), EC 2.6.1.42, 2.6.1.67
   2-oxoglutarate + L-isoleucine zwitterion <=> (S)-3-methyl-2-oxovalerate + L-glutamate  (intracellular)
   Genes: CaO19_6994 or CaO19_797

14. L-Isoleucine:oxygen oxidoreductase (deaminating) (MNXR5949_i), EC 1.4.3.2
   H2O + L-isoleucine zwitterion + dioxygen <=> NH4(+) + hydrogen peroxide + (S)-3-methyl-2-oxovalerate  (intracellular)
   Genes: CaO19_6994 or CaO19_797

15. L-leucine:NAD+ oxidoreductase (deaminating) (MNXR5732_i), EC 1.4.1.9
   H(+) + NADH(2-) + NH4(+) + 4-methyl-2-oxopentanoate <=> L-leucine zwitterion + H2O + NAD(+)  (intracellular)
   Genes: CaO19_6994 or CaO19_797

16. L-Leucine:2-oxoglutarate aminotransferase (MNXR31792_i), EC 2.6.1.42, 2.6.1.6, 2.6.1.67
   4-methyl-2-oxopentanoate + L-glutamate <=> L-leucine zwitterion + 2-oxoglutarate  (intracellular)
   Genes: CaO19_6994 or CaO19_797

17. L-Valine:NAD+ oxidoreductase(deaminating) (MNXR14818_i), EC 1.4.1.23, 1.4.1.9
   H(+) + NADH(2-) + NH4(+) + 3-methyl-2-oxobutanoate <=> L-valine zwitterion + H2O + NAD(+)  (intracellular)
   Genes: CaO19_6994 or CaO19_797

18. succinyl-CoA:acetoacetate CoA-transferase (MNXR3946_i), EC 2.8.3.5
   acetoacetate + succinyl-CoA(5-) <=> acetoacetyl-CoA(4-) + succinate(2-)  (intracellular)
   Genes: CaO19_2281 or CaO19_9821

19. (S)-3-Hydroxyisobutyryl-CoA hydrolase (MNXR32754_i), EC 3.1.2.4
   H2O + (S)-3-hydroxyisobutyryl-CoA <=> H(+) + CoA + 3-hydroxy-2-isobutyrate  (intracellular)
   Genes: CaO19_10547 or CaO19_3029

20. 2-methylpropanoyl-CoA:(acceptor) 2,3-oxidoreductase (MNXR59384_i), EC 1.3.8.1, 1.3.8.7, 1.3.99.-, 1.3.99.12
   AH2 + methacrylyl-CoA <=> isobutyryl-CoA + an oxidized electron acceptor  (intracellular)
   Genes: CaO19_7288

21. (S)-2-methylbutanoyl-CoA:acceptor 2,3-oxidoreductase (MNXR57763_i), EC 1.3.8.1, 1.3.8.7, 1.3.99.12, 1.3.99.2, 1.3.99.3
   AH2 + 2-methylbut-2-enoyl-CoA <=> 2-methylbutanoyl-CoA + an oxidized electron acceptor  (intracellular)
   Genes: CaO19_7288

22. 3-methylbutanoyl-CoA:(acceptor) 2,3-oxidoreductase (MNXR54968_i), EC 1.3.8.4, 1.3.8.7, 1.3.99.10, 1.3.99.3
   H(+) + isovaleryl-CoA + FAD <=> H(+) + FADH2 + 3-methylbut-2-enoyl-CoA  (intracellular)
   Genes: CaO19_7288

Genes: CaO19_13546, CaO19_6127, CaO19_13545, CaO19_6126, CaO19_6165, CaO19_10395, CaO19_10609, CaO19_12753, CaO19_13914, CaO19_2877, CaO19_3097, CaO19_5294, CaO19_6561, CaO19_1591, CaO19_7312, CaO19_2281, CaO19_9821, CaO19_6994, CaO19_797, CaO19_1704, CaO19_2046, CaO19_7520, CaO19_9271, CaO19_9594, CaO19_13228, CaO19_5806, CaO19_742, CaO19_8361, CaO19_8421, CaO19_8474, CaO19_854, CaO19_13011, CaO19_5565, CaO19_10547, CaO19_3029, CaO19_7288